A KEGG organism pathway
Organism: Sulfurifustis variabilis (Prokaryotes > Bacteria > other Gammaproteobacteria > Sulfurifustis)
Projected from a reference pathway through KEGG orthologs, so not all of it need apply to this organism.

Genes:
* SVA_3050: flagellar transcriptional activator FlhC [K02402]
* SVA_0900: chemotaxis protein MotB [K02557]
* SVA_0168: RNA polymerase primary sigma factor [K03086]
* SVA_0623: RNA polymerase sigma-54 factor [K03092]

The pathway described above: Flagellar assembly - Sulfurifustis variabilis
KEGG pathway sva02040
Class: Cellular Processes > Cell motility
